A KEGG organism pathway
Organism: Pseudomonas alkylphenolica (Prokaryotes > Bacteria > other Gammaproteobacteria > Pseudomonas)
The steps and any description are KEGG's general ones. This genome's genes are matched to them by orthology.

[Genes]
- PSAKL28_48220: TolC family type I secretion outer membrane protein [K12340]
- PSAKL28_27420: General secretion pathway protein D GspD [K02453]
- PSAKL28_27570: type II secretory pathway, component PulF [K02455]
- PSAKL28_27400: type II secretory pathway, pseudopilin PulG [K02456]
- PSAKL28_27410: prepilin-type N-terminal cleavage/methylation domain-containing protein [K02456]
- PSAKL28_27560: general secretion pathway protein G [K02456]
- PSAKL28_27470: type II secretion system protein E [K02454; EC 7.4.2.8]
- PSAKL28_50430: type II secretion system protein E [K02454; EC 7.4.2.8]
- PSAKL28_43720: preprotein translocase subunit SecD [K03072]
- PSAKL28_43710: preprotein translocase subunit SecF [K03074]
- PSAKL28_04810: preprotein translocase subunit SecE [K03073]
- PSAKL28_07300: preprotein translocase, SecG subunit [K03075]
- PSAKL28_05140: preprotein translocase subunit SecY [K03076]
- PSAKL28_43730: preprotein translocase subunit YajC [K03210]
- PSAKL28_00060: membrane protein insertase [K03217]
- PSAKL28_09340: preprotein translocase subunit SecA [K03070; EC 7.4.2.8]
- PSAKL28_50040: signal recognition particle-docking protein FtsY [K03110]
- PSAKL28_49430: preprotein translocase subunit SecB [K03071]
- PSAKL28_41830: signal recognition particle protein [K03106; EC 3.6.5.4]
- PSAKL28_49080: twin arginine translocase protein A [K03116]
- PSAKL28_20270: twin arginine translocase protein A [K03116]
- PSAKL28_49090: sec-independent translocase [K03117]
- PSAKL28_49100: Sec-independent protein translocase subunit TatC [K03118]
- PSAKL28_42210: Rhs element Vgr protein [K11904]
- PSAKL28_44030: type VI secretion system Vgr family protein [K11904]
- PSAKL28_33390: Rhs element Vgr protein [K11904]
- PSAKL28_10260: type VI secretion system Vgr family protein [K11904]
- PSAKL28_21410: type VI secretion system Vgr family protein [K11904]
- PSAKL28_21020: type VI secretion system effector, Hcp1 family [K11903]

Name of this pathway: Bacterial secretion system - Pseudomonas alkylphenolica
KEGG pathway palk03070
Class: Environmental Information Processing > Membrane transport
